# Exopolysaccharide biosynthesis - Alkalicoccobacillus gibsonii
KEGG pathway bgi00543
Organism: Alkalicoccobacillus gibsonii (Prokaryotes > Bacteria > Bacilli > Alkalicoccobacillus)
Projected from a reference pathway through KEGG orthologs, so not all of it need apply to this organism.
Class: Metabolism > Glycan biosynthesis and metabolism

Genes
* BGM20_11900: undecaprenyl-phosphate alpha-N-acetylglucosaminyl 1-phosphate transferase [K02851; EC 2.7.8.33, 2.7.8.35]
* BGM20_15415: serine O-acetyltransferase [K00640; EC 2.3.1.30]
